Organism: Aquirufa antheringensis. Proteins placed by automatic annotation (unreviewed entries).

Member: 3-deoxy-8-phosphooctulonate synthase (EC 2.5.1.55). Genes: EWU20_05515 (A0A4Q9BEF7)
  D-arabinose 5-phosphate + phosphoenolpyruvate + H2O = 3-deoxy-alpha-D-manno-2-octulosonate-8-phosphate + phosphate [RHEA:14053]

Pathway: lipopolysaccharide biosynthesis (bacterial outer membrane biogenesis) in Aquirufa antheringensis.
